L-cysteine biosynthesis in Desulfitobacterium chlororespirans DSM 11544

Class: Amino-acid biosynthesis. Proteins placed by automatic annotation (unreviewed entries).

Sub-pathway: L-cysteine from L-serine
Step 1 of 2: serine O-acetyltransferase (EC 2.3.1.30). Genes: SAMN02745215_00471 (A0A1M7S3E0)
  L-serine + acetyl-CoA = O-acetyl-L-serine + CoA [RHEA:24560]
Step 2 of 2: cysteine synthase (EC 2.5.1.47). Genes: SAMN02745215_01374 (A0A1M7T018), SAMN02745215_04015 (A0A1M7UK08)
  O-acetyl-L-serine + hydrogen sulfide = L-cysteine + acetate [RHEA:14829]
